A KEGG organism pathway
Organism: Protaetiibacter larvae (Prokaryotes > Bacteria > Actinomycetota > Protaetiibacter)
Derived from the reference map by orthology, which does not show that the pathway is active here.

Reaction sequence 1 (genes listed for only part of it)
Step 1: Palmitoyl-CoA => trans-Hexadec-2-enoyl-CoA. Palmitoyl-CoA + FAD <=> trans-Hexadec-2-enoyl-CoA + FADH2 (R01279, EC 1.3.3.6). Catalysed by acyl-CoA oxidase: FLP23_03515.
Step 2: trans-Hexadec-2-enoyl-CoA <=> (S)-3-Hydroxyhexadecanoyl-CoA. Reaction R04738. No gene is listed for this step.
Step 3: (S)-3-Hydroxyhexadecanoyl-CoA <=> 3-Oxopalmitoyl-CoA. (S)-3-Hydroxyhexadecanoyl-CoA + NAD+ <=> 3-Oxopalmitoyl-CoA + NADH + H+ (R04737, EC 1.1.1.35). Catalysed by 3-hydroxyacyl-CoA dehydrogenase: FLP23_11410.
Step 4: 3-Oxopalmitoyl-CoA <=> Tetradecanoyl-CoA + Acetyl-CoA. Tetradecanoyl-CoA + Acetyl-CoA <=> CoA + 3-Oxopalmitoyl-CoA (R03991, EC 2.3.1.16). Catalysed by acetyl-CoA acyltransferase: FLP23_09210.
Step 5: Tetradecanoyl-CoA => trans-Tetradec-2-enoyl-CoA. Tetradecanoyl-CoA + FAD <=> trans-Tetradec-2-enoyl-CoA + FADH2 (R03990, EC 1.3.3.6). Catalysed by acyl-CoA oxidase: FLP23_03515.
Step 6: trans-Tetradec-2-enoyl-CoA <=> (S)-3-Hydroxytetradecanoyl-CoA. Reaction R04740. No gene is listed for this step.
Step 7: (S)-3-Hydroxytetradecanoyl-CoA <=> 3-Oxotetradecanoyl-CoA. (S)-3-Hydroxytetradecanoyl-CoA + NAD+ <=> 3-Oxotetradecanoyl-CoA + NADH (R04739, EC 1.1.1.35). Catalysed by 3-hydroxyacyl-CoA dehydrogenase: FLP23_11410.
Step 8: 3-Oxotetradecanoyl-CoA <=> Lauroyl-CoA + Acetyl-CoA. Lauroyl-CoA + Acetyl-CoA <=> CoA + 3-Oxotetradecanoyl-CoA (R03858, EC 2.3.1.16). Catalysed by acetyl-CoA acyltransferase: FLP23_09210.
Step 9: Lauroyl-CoA => 2-trans-Dodecenoyl-CoA. Lauroyl-CoA + FAD <=> 2-trans-Dodecenoyl-CoA + FADH2 (R03857, EC 1.3.3.6). Catalysed by acyl-CoA oxidase: FLP23_03515.
Step 10: 2-trans-Dodecenoyl-CoA <=> (S)-3-Hydroxydodecanoyl-CoA. Reaction R04170. No gene is listed for this step.
Step 11: (S)-3-Hydroxydodecanoyl-CoA <=> 3-Oxododecanoyl-CoA. (S)-3-Hydroxydodecanoyl-CoA + NAD+ <=> 3-Oxododecanoyl-CoA + NADH + H+ (R04741, EC 1.1.1.35). Catalysed by 3-hydroxyacyl-CoA dehydrogenase: FLP23_11410.
Step 12: 3-Oxododecanoyl-CoA <=> Decanoyl-CoA + Acetyl-CoA. Decanoyl-CoA + Acetyl-CoA <=> CoA + 3-Oxododecanoyl-CoA (R04742, EC 2.3.1.16). Catalysed by acetyl-CoA acyltransferase: FLP23_09210.
Step 13: Decanoyl-CoA => trans-Dec-2-enoyl-CoA. Decanoyl-CoA + FAD <=> trans-Dec-2-enoyl-CoA + FADH2 (R04754, EC 1.3.3.6). Catalysed by acyl-CoA oxidase: FLP23_03515.
Step 14: trans-Dec-2-enoyl-CoA <=> (S)-Hydroxydecanoyl-CoA. Reaction R04744. No gene is listed for this step.
Step 15: (S)-Hydroxydecanoyl-CoA <=> 3-Oxodecanoyl-CoA. (S)-Hydroxydecanoyl-CoA + NAD+ <=> 3-Oxodecanoyl-CoA + NADH + H+ (R04743, EC 1.1.1.35). Catalysed by 3-hydroxyacyl-CoA dehydrogenase: FLP23_11410.
Step 16: 3-Oxodecanoyl-CoA <=> Octanoyl-CoA + Acetyl-CoA. Octanoyl-CoA + Acetyl-CoA <=> CoA + 3-Oxodecanoyl-CoA (R03778, EC 2.3.1.16). Catalysed by acetyl-CoA acyltransferase: FLP23_09210.
Step 17: Octanoyl-CoA => trans-Oct-2-enoyl-CoA. Octanoyl-CoA + FAD <=> trans-Oct-2-enoyl-CoA + FADH2 (R03777, EC 1.3.3.6). Catalysed by acyl-CoA oxidase: FLP23_03515.
Step 18: trans-Oct-2-enoyl-CoA <=> (S)-3-Hydroxyoctanoyl-CoA. Reaction R04746. No gene is listed for this step.
Step 19: (S)-3-Hydroxyoctanoyl-CoA <=> 3-Oxooctanoyl-CoA. (S)-3-Hydroxyoctanoyl-CoA + NAD+ <=> 3-Oxooctanoyl-CoA + NADH + H+ (R04745, EC 1.1.1.35). Catalysed by 3-hydroxyacyl-CoA dehydrogenase: FLP23_11410.
Step 20: 3-Oxooctanoyl-CoA <=> Hexanoyl-CoA + Acetyl-CoA. Hexanoyl-CoA + Acetyl-CoA <=> CoA + 3-Oxooctanoyl-CoA (R04747, EC 2.3.1.16). Catalysed by acetyl-CoA acyltransferase: FLP23_09210.
Step 21: Hexanoyl-CoA => trans-Hex-2-enoyl-CoA. Hexanoyl-CoA + FAD <=> trans-Hex-2-enoyl-CoA + FADH2 (R04751, EC 1.3.3.6). Catalysed by acyl-CoA oxidase: FLP23_03515.
Step 22: trans-Hex-2-enoyl-CoA <=> (S)-Hydroxyhexanoyl-CoA. Reaction R04749. No gene is listed for this step.
Step 23: (S)-Hydroxyhexanoyl-CoA <=> 3-Oxohexanoyl-CoA. (S)-Hydroxyhexanoyl-CoA + NAD+ <=> 3-Oxohexanoyl-CoA + NADH + H+ (R04748, EC 1.1.1.35). Catalysed by 3-hydroxyacyl-CoA dehydrogenase: FLP23_11410.
Step 24: 3-Oxohexanoyl-CoA <=> Butanoyl-CoA + Acetyl-CoA. Acetyl-CoA + Butanoyl-CoA <=> CoA + 3-Oxohexanoyl-CoA (R01177, EC 2.3.1.16). Catalysed by acetyl-CoA acyltransferase: FLP23_09210.
Step 25: Butanoyl-CoA => Crotonoyl-CoA. Butanoyl-CoA + FAD <=> FADH2 + Crotonoyl-CoA (R01175, EC 1.3.3.6). Catalysed by acyl-CoA oxidase: FLP23_03515.
Step 26: Crotonoyl-CoA <=> (S)-3-Hydroxybutanoyl-CoA. Reaction R03026. No gene is listed for this step.
Step 27: (S)-3-Hydroxybutanoyl-CoA <=> Acetoacetyl-CoA. (S)-3-Hydroxybutanoyl-CoA + NAD+ <=> Acetoacetyl-CoA + NADH + H+ (R01975, EC 1.1.1.35). Catalysed by 3-hydroxyacyl-CoA dehydrogenase: FLP23_11410.
Step 28: Acetoacetyl-CoA <=> Acetyl-CoA. 2 Acetyl-CoA <=> CoA + Acetoacetyl-CoA (R00238, EC 2.3.1.16). Catalysed by acetyl-CoA acyltransferase: FLP23_09210.

Further reactions
- Hexadecanoic acid <=> Palmitoyl-CoA. ATP + Hexadecanoic acid + CoA <=> AMP + Palmitoyl-CoA + Diphosphate (R01280, EC 6.2.1.3). Catalysed by long-chain-fatty-acid---CoA ligase: FLP23_02530, FLP23_08045.
- Glutaryl-CoA => Crotonoyl-CoA. Glutaryl-CoA + FAD <=> FADH2 + Crotonoyl-CoA + CO2 (R02487, EC 1.3.8.6). Catalysed by glutaryl-CoA dehydrogenase: FLP23_00350.
- Aldehyde <=> Fatty acid. Aldehyde + NAD+ + H2O <=> Fatty acid + NADH + H+ (R00631, EC 1.2.1.3). Catalysed by aldehyde dehydrogenase (NAD+): FLP23_10005.
- Oxidized rubredoxin => Reduced rubredoxin. 2 Reduced rubredoxin + NAD+ + H+ <=> 2 Oxidized rubredoxin + NADH (R02000, EC 1.18.1.3). Catalysed by 3-phenylpropionate/trans-cinnamate dioxygenase ferredoxin reductase component: FLP23_04760.

Name of this pathway: Fatty acid degradation - Protaetiibacter larvae
KEGG pathway lyk00071
Class: Metabolism > Lipid metabolism

Modules complete in this genome
- beta-Oxidation, acyl-CoA synthesis (M00086)
